# Lysine degradation - Mammaliicoccus sciuri
KEGG pathway sscu00310
Organism: Mammaliicoccus sciuri (Prokaryotes > Bacteria > Bacilli > Mammaliicoccus)
The steps and any description are KEGG's general ones. This genome's genes are matched to them by orthology.
Class: Metabolism > Amino acid metabolism

[Reactions]
  5-Aminopentanoate <=> 5-Oxopentanoate. 5-Aminopentanoate + 2-Oxoglutarate <=> 5-Oxopentanoate + L-Glutamate (R02274, EC 2.6.1.48). Catalysed by 4-aminobutyrate aminotransferase / (S)-3-amino-2-methylpropionate transaminase / 5-aminovalerate transaminase: CEP64_10965.
  5-Oxopentanoate <=> Glutarate. 5-Oxopentanoate + NAD+ + H2O <=> Glutarate + NADH + H+ (R02401, EC 1.2.1.20). Catalysed by succinate-semialdehyde dehydrogenase / glutarate-semialdehyde dehydrogenase: CEP64_04275, CEP64_10955.
  Glutaryl-CoA => Crotonoyl-CoA. Glutaryl-CoA + Electron-transferring flavoprotein <=> Crotonoyl-CoA + Reduced electron-transferring flavoprotein + CO2 (R02488, EC 1.3.8.6). Catalysed by glutaryl-CoA dehydrogenase: CEP64_00190.
  Acetoacetyl-CoA => Acetyl-CoA. 2 Acetyl-CoA <=> CoA + Acetoacetyl-CoA (R00238, EC 2.3.1.9). Catalysed by acetyl-CoA C-acetyltransferase: CEP64_08400, CEP64_13565.
  [Dihydrolipoyllysine-residue succinyltransferase] S-glutaryldihydrolipoyllysine => Glutaryl-CoA. Glutaryl-CoA + Enzyme N6-(dihydrolipoyl)lysine <=> CoA + [Dihydrolipoyllysine-residue succinyltransferase] S-glutaryldihydrolipoyllysine (R02571, EC 2.3.1.61). Catalysed by 2-oxoglutarate dehydrogenase E2 component (dihydrolipoamide succinyltransferase): CEP64_06245.
  Enzyme N6-(dihydrolipoyl)lysine => Enzyme N6-(lipoyl)lysine. Enzyme N6-(dihydrolipoyl)lysine + NAD+ <=> Enzyme N6-(lipoyl)lysine + NADH + H+ (R07618, EC 1.8.1.4). Catalysed by dihydrolipoyl dehydrogenase: lpdA (CEP64_05750), lpdA (CEP64_08015).
  D-Lysine <=> 6-Amino-2-oxohexanoate. D-Lysine + 2-Oxo acid <=> 6-Amino-2-oxohexanoate + D-Amino acid (R02851, EC 2.6.1.21). Catalysed by D-alanine transaminase: dat (CEP64_04495).
  4-Trimethylammoniobutanal => 4-Trimethylammoniobutanoate. 4-Trimethylammoniobutanal + NAD+ + H2O <=> 4-Trimethylammoniobutanoate + NADH + H+ (R03283, EC 1.2.1.3). Catalysed by aldehyde dehydrogenase (NAD+): CEP64_01055, CEP64_02765.
